Organism: Anacardium occidentale
Source: CashewCyc enzyme list, placed on PMN pathways by enzyme name (computationally predicted pathway/genome database)

Reaction steps:
1. formate + CTP + H+ => dCTP + CO2 + H2O (EC 1.1.98.6)
   no enzyme is linked to this step in the database
2. H+ + H2O + dCTP => ammonium + dUTP (EC 3.5.4.13)
   no enzyme is linked to this step in the database
3. formate + UTP + H+ => dUTP + CO2 + H2O (EC 1.1.98.6)
   no enzyme is linked to this step in the database
4. dUTP + H2O => H+ + dUMP + diphosphate (EC 3.6.1.23, 3.6.1.9)
   enzyme: dUTP diphosphatase, encoded by Anaoc.0008s0353, Anaoc.0009s0383, Anaoc.0012s0818
   follows step 2
5. a 5,10-methylenetetrahydrofolate + dUMP => dTMP + a 7,8-dihydrofolate (EC 2.1.1.45)
   enzyme: thymidylate synthase, encoded by Anaoc.0601s0009, Anaoc.0003s1577, Anaoc.0011s0540
6. ATP + dTMP => ADP + dTDP (EC 2.7.4.12, 2.7.4.13, 2.7.4.9)
   enzyme: dTMP kinase, encoded by Anaoc.0014s0850, Anaoc.0006s0456, Anaoc.0674s0010
7. ATP + dTDP => ADP + dTTP (EC 2.7.4.6)
   no enzyme is linked to this step in the database
8. CDP + a reduced NrdH glutaredoxin-like protein => dCDP + an oxidized NrdH glutaredoxin-like protein + H2O (EC 1.17.4.1)
   no enzyme is linked to this step in the database
   follows step 12
9. UDP + a reduced NrdH glutaredoxin-like protein => dUDP + an oxidized NrdH glutaredoxin-like protein + H2O (EC 1.17.4.1)
   no enzyme is linked to this step in the database
10. UDP + a reduced thioredoxin => dUDP + an oxidized thioredoxin + H2O (EC 1.17.4.1)
   enzyme: ribonucleoside-diphosphate reductase, encoded by Anaoc.0017s0852, Anaoc.0017s0854, Anaoc.0004s0088, Anaoc.0001s1235, Anaoc.0011s0877, Anaoc.0016s0939
11. ATP + dUDP => ADP + dUTP (EC 2.7.4.6)
   no enzyme is linked to this step in the database
12. H2O + CTP => H+ + phosphate + CDP (EC 3.6.1.15)
   no enzyme is linked to this step in the database
13. CDP + a reduced thioredoxin => dCDP + an oxidized thioredoxin + H2O (EC 1.17.4.1)
   enzyme: ribonucleoside-diphosphate reductase, encoded by Anaoc.0017s0852, Anaoc.0017s0854, Anaoc.0004s0088, Anaoc.0001s1235, Anaoc.0011s0877, Anaoc.0016s0939
14. ATP + dCDP => ADP + dCTP (EC 2.7.4.6)
   no enzyme is linked to this step in the database

Genes (15): Anaoc.0008s0353, Anaoc.0009s0383, Anaoc.0012s0818, Anaoc.0601s0009, Anaoc.0003s1577, Anaoc.0011s0540, Anaoc.0014s0850, Anaoc.0006s0456, Anaoc.0674s0010, Anaoc.0017s0852, Anaoc.0017s0854, Anaoc.0004s0088, Anaoc.0001s1235, Anaoc.0011s0877, Anaoc.0016s0939

The pathway described above is: superpathway of pyrimidine deoxyribonucleotides de novo biosynthesis (E. coli)

Identifier: PWY0-166
Pathway class: Pyrimidine Deoxyribonucleotide De Novo Biosynthesis
Sub-pathways: pyrimidine deoxyribonucleotides de novo biosynthesis II; pyrimidine deoxyribonucleotides de novo biosynthesis I
Evidence in the reference record: experimental

Summary (from the reference record of this pathway):
General background: The de novo biosynthesis of pyrimidine deoxyribonucleotides concerns the conversion and interconversion of the pyrimidine ribonucleotides, i.e. UDP and CDP (compare pyrimidine ribonucleotides interconversion) to their various deoxy derivatives. Pyrimidine deoxyribonucleotides are building stones of the DNA and are involved in many other cellular processes considered of vital importance for plant growth and development [PMID 16669783] [PMID 14977572]. About the pathway: Many of the enzymes involved in this pathway have not yet been characterized in Arabidopsis thaliana or in other plants in general. Insofar the pathway as a whole is not fully supported by the scientific literature. Some of the enzymes such as nucleoside-diphosphate kinases (NDK's) contributing to the depicted pathway may overlap functionally with other similar pathways. The AtNDK-2 participating in the modification of pyrimidine and purine nucleotides [PMID 12506203] [PMID 15465053] has been identified and characterized in Arabidopsis thaliana, however, the full biochemical scope in terms of suitable substrates and involvement in other biosyntheses still awaits further research. It has already been shown that NDK's influence phytochrome mediated growth and developmental processes [PMID 15561724], interact with mitogen-activated protein kinases (MAPKs) to mitigate environmental stress caused by reactive oxygen species (ROS) [PMID 12506203] and are involved in auxin-regulated processes [PMID 15927941]. The bi-functional dihydrofolat reductase (DHFR)/thymidylate synthase (TS) involved in the interconversion of dUMP and dTMP pyrimidines has been identified in Arabidopsis however its biochemically characterization remains to be carried out [PMID 8374616]. One of the enzymes committed to catalyze the first steps in this pathway, the interconversion of pyrimidines such as UDP and CDP to their deoxygenated form, i.e. ribonucleotide reductase (RNR - EC 1.17.4.1) has been found to form a heterodimer consisting of two R1 (large subunit) and two R2 (small subunit) components. The large subunit of RNR is encoded by a single gene in Arabidopsis [PMID 7821432] whereas the small subunit of RNR is encoded by a small gene family of three genes [PMID 16399800]. Both subunits have been isolated and characterized [PMID 17346262] and their molecular function to express ribonucleotide reductase activity demonstrated as a protein complex [PMID 10542051].
